Fatty acid beta-oxidation
Organism: Bos taurus. WikiPathways WP143.
This pathway was inferred from Homo sapiens pathway WP143.gpml (WP143_r20260725184000) with a 100.0% conversion rate.
Classified as: fatty acid degradation pathway; fatty acid metabolic pathway; lipid metabolism disorder; fatty acid beta degradation pathway

Complete fatty acid beta-oxidation pathway for saturated and unsaturated fatty acids.
Proteins on this pathway have targeted assays available via the CPTAC Assay Portal.

How the pathway is wired (the order is not curated; it follows the arrows of the diagram):
1. Linoleoyl-CoA is converted to Acetyl-CoA
2. Linoleoyl-CoA is converted to cis,cis-3,6-Dodecadienoyl-CoA (catalysed by (HADHB, ACADL, HADHA))
3. cis,cis-3,6-Dodecadienoyl-CoA is converted to trans,cis-Lauro-2,6-dienoyl-CoA (catalysed by ECI1)
4. trans,cis-Lauro-2,6-dienoyl-CoA is converted to Acetyl-CoA
5. trans,cis-Lauro-2,6-dienoyl-CoA is converted to 4-cis-dexeboyl-CoA (catalysed by (HADHA, ACADL, HADHB))
6. 4-cis-dexeboyl-CoA is converted to 2-trans-4-cis-decadienoyl-CoA (catalysed by ACADM)
7. 2-trans-4-cis-decadienoyl-CoA is converted to 3-trans-decenoyl-CoA (catalysed by DECR1)
8. 3-trans-decenoyl-CoA is converted to Trans-Dec-2-enoyl-CoA (catalysed by ECI1)
9. Trans-Dec-2-enoyl-CoA is converted to (S)-3-Hydroxydecanoyl-CoA (catalysed by ECHS1)
10. (S)-3-Hydroxydecanoyl-CoA is converted to 3-Oxocanoyl-CoA (catalysed by HADH)
11. 3-Oxocanoyl-CoA is converted to Acetyl-CoA (catalysed by (HADHB, HADHA))
12. 3-Oxocanoyl-CoA is converted to Octaoyl-CoA (catalysed by (HADHB, HADHA))
13. Acetyl-CoA leads to [TCA cycle] (dashed line)
14. Octaoyl-CoA leads to Trans-Oct-2-enoyl-CoA (catalysed by ACADM)
15. Trans-Oct-2-enoyl-CoA leads to (S)-3-Hydroxyoctanoyl-CoA (catalysed by ECHS1)
16. (S)-3-Hydroxyoctanoyl-CoA leads to 3-Oxo-octanoyl-CoA (catalysed by HADH)
17. 3-Oxo-octanoyl-CoA leads to Acetyl-CoA (catalysed by (HADHB, HADHA))
18. 3-Oxo-octanoyl-CoA leads to Hexanoyl-CoA (catalysed by (HADHB, HADHA))
19. Hexanoyl-CoA leads to Trans-Hex-2-enoyl-CoA (catalysed by ACADS)
20. Trans-Hex-2-enoyl-CoA leads to (S)-Hydroxyhexanoyl-CoA (catalysed by ECHS1)
21. (S)-Hydroxyhexanoyl-CoA leads to 3-Oxohexanoyl-CoA (catalysed by HADH)
22. 3-Oxohexanoyl-CoA leads to Butanoyl-CoA (catalysed by (HADHB, HADHA))
23. 3-Oxohexanoyl-CoA leads to Acetyl-CoA (catalysed by (HADHB, HADHA))
24. Butanoyl-CoA leads to crotonoyl-CoA (catalysed by ACADS)
25. crotonoyl-CoA leads to (S)-3-Hydroxybutanoyl-CoA (catalysed by ECHS1)
26. (S)-3-Hydroxybutanoyl-CoA leads to Acetoacetyl-CoA (catalysed by HADH)
27. Acetoacetyl-CoA leads to Acetyl-CoA (catalysed by (HADHB, HADHA, ACAT1))
28. Triacylglycerol is converted to Fatty Acid (catalysed by LPL)
29. Triacylglycerol is converted to Glycerol (catalysed by LPL)
30. Fatty Acid is converted to Acyl-CoA (catalysed by (ACSL5, ACSS2, ACSL1, ACSL6, ACSL4, ACSL3))
31. Acyl-CoA is converted to Palmitoyl-CoA (catalysed by (CPT2, SLC25A20, CRAT, CPT1A, CPT1B, CHKB))
32. Palmitoyl-CoA is converted to Trans-Hexadecanoyl-CoA (catalysed by ACADVL)
33. Trans-Hexadecanoyl-CoA is converted to (S)-3-Hydroxyhexadecanoyl-CoA (catalysed by (HADHB, HADHA))
34. (S)-3-Hydroxyhexadecanoyl-CoA is converted to 3-Oxopalmitoyl-CoA (catalysed by (HADHB, HADHA))
35. 3-Oxopalmitoyl-CoA is converted to Myristoyl-CoA (catalysed by (HADHA, HADHB))
36. 3-Oxopalmitoyl-CoA is converted to Acetyl-CoA (catalysed by (HADHA, HADHB))
37. Myristoyl-CoA is converted to Trans-Tetradex-2-enoyl-CoA (catalysed by ACADL)
38. Trans-Tetradex-2-enoyl-CoA is converted to (S)-3-Hydroxytetradecanoyl-CoA (catalysed by (HADHB, HADHA))
39. (S)-3-Hydroxytetradecanoyl-CoA is converted to Dxotetradecanoyl-CoA (catalysed by (HADHA, HADHB))
40. Dxotetradecanoyl-CoA is converted to Lauroyl-CoA (catalysed by (HADHB, HADHA))
41. Dxotetradecanoyl-CoA is converted to Acetyl-CoA (catalysed by (HADHB, HADHA))
42. Lauroyl-CoA is converted to 2-trans-dodecenoyl-CoA (catalysed by ACADL)
43. 2-trans-dodecenoyl-CoA is converted to (S)-3-Hydroxydodexanonyl-CoA (catalysed by ECHS1)
44. (S)-3-Hydroxydodexanonyl-CoA is converted to 3-Oxododexanoyl-CoA (catalysed by HADH)
45. 3-Oxododexanoyl-CoA is converted to Acetyl-CoA (catalysed by (HADHB, HADHA))
46. 3-Oxododexanoyl-CoA is converted to Decanoyl-CoA (catalysed by (HADHB, HADHA))
47. Decanoyl-CoA is converted to Trans-Dec-2-enoyl-CoA (catalysed by ACADM)
48. Glycerol is converted to L-Glycerol-3-Phosphate (catalysed by (GK2, GK))
49. L-Glycerol-3-Phosphate is converted to Dihydroxyacetone Phosphate (catalysed by GPD2)
50. Dihydroxyacetone Phosphate is converted to Glyceraldehyde-3-Phosphate (catalysed by TPI1)
51. Glyceraldehyde-3-Phosphate leads to [TCA cycle] (dashed line)
52. Glutarate leads to Glutaryl-CoA (catalysed by DLD)
53. Glutaryl-CoA leads to crotonoyl-CoA (catalysed by GCDH)

Also drawn, without a connecting line: Lipases (PNPLA2, LIPC, LIPE, LIPF)

Members (34): HADHA, ACADM, HADHB, PNPLA2, CPT2, ACADS, ECI1, ECHS1, GCDH, HADH, ACADVL, GPD2, ACSL5, DLD, ACSS2, TPI1, GK2, ACSL1, DECR1, LIPC, SLC25A20, ACADL, CRAT, LIPE, ACSL6, CPT1A, CPT1B, ACSL4, GK, LIPF, CHKB, ACAT1, ACSL3, LPL

Compounds: crotonoyl-CoA (CHEBI:15473), trans,cis-Lauro-2,6-dienoyl-CoA (CHEBI:28387), 3-Oxocanoyl-CoA, 3-Oxododexanoyl-CoA (PubChem-compound 11966169), (S)-Hydroxyhexanoyl-CoA (CHEBI:28276), Fatty Acid (CHEBI:35366), 4-cis-dexeboyl-CoA, Octaoyl-CoA, (S)-3-Hydroxydodexanonyl-CoA, Trans-Tetradex-2-enoyl-CoA, Glutarate (PubChem-compound 743), Trans-Hexadecanoyl-CoA, Dxotetradecanoyl-CoA, Trans-Oct-2-enoyl-CoA (CHEBI:27537), Myristoyl-CoA (CHEBI:15532), (S)-3-Hydroxytetradecanoyl-CoA (CHEBI:27466), Acetyl-CoA (CAS 72-89-9), Glutaryl-CoA (CHEBI:15524), Glyceraldehyde-3-Phosphate (CAS 591-57-1), 2-trans-dodecenoyl-CoA (CHEBI:15471), Glycerol (CAS 56-81-5), cis,cis-3,6-Dodecadienoyl-CoA (CHEBI:28002), Trans-Dec-2-enoyl-CoA (CHEBI:10723), 3-Oxo-octanoyl-CoA (CHEBI:28264), 3-Oxohexanoyl-CoA (CHEBI:27648), 2-trans-4-cis-decadienoyl-CoA (CHEBI:29119), Butanoyl-CoA (CHEBI:15517), Decanoyl-CoA (CHEBI:28493), Linoleoyl-CoA (CAS 40757-80-0), 3-Oxopalmitoyl-CoA (CHEBI:15491), Dihydroxyacetone Phosphate (CAS 57-04-5), Trans-Hex-2-enoyl-CoA (CHEBI:28706), (S)-3-Hydroxyhexadecanoyl-CoA (CHEBI:27402), (S)-3-Hydroxybutanoyl-CoA (CHEBI:15453), Lauroyl-CoA (CAS 6244-92-4), Hexanoyl-CoA (CHEBI:27540), L-Glycerol-3-Phosphate (CHEBI:15978), Acyl-CoA (CHEBI:17984), (S)-3-Hydroxydecanoyl-CoA (CHEBI:28325), (S)-3-Hydroxyoctanoyl-CoA (CHEBI:28632), Palmitoyl-CoA (CHEBI:15525), Acetoacetyl-CoA (CAS 1420-36-6), 3-trans-decenoyl-CoA (CHEBI:29126), Triacylglycerol (CHEBI:17855)

Linked pathways: TCA cycle
Diagram labels: Unsaturated fatty acids; Saturated fatty acids
Notes on components:
- crotonoyl-CoA: See https://www.rhea-db.org/rhea/26558
References:
- Reichmann H et al. (1988) Enzymes of fatty acid beta-oxidation in developing brain. J Neurochem. PMID 2899130